Pathway: Citrate cycle (TCA cycle) - Colwellia sp. PAMC 21821
KEGG pathway colw00020
Organism: Colwellia sp. PAMC 21821 (Prokaryotes > Bacteria > other Gammaproteobacteria > Colwellia)
Derived from the reference map by orthology, which does not show that the pathway is active here.
Class: Metabolism > Carbohydrate metabolism

The citrate cycle (TCA cycle, Krebs cycle) is an important aerobic pathway for the final steps of the oxidation of carbohydrates and fatty acids. The cycle starts with acetyl-CoA, the activated form of acetate, derived from glycolysis and pyruvate oxidation for carbohydrates and from beta oxidation of fatty acids. The two-carbon acetyl group in acetyl-CoA is transferred to the four-carbon compound of oxaloacetate to form the six-carbon compound of citrate. In a series of reactions two carbons in citrate are oxidized to CO2 and the reaction pathway supplies NADH for use in the oxidative phosphorylation and other metabolic processes. The pathway also supplies important precursor metabolites including 2-oxoglutarate. At the end of the cycle the remaining four-carbon part is transformed back to oxaloacetate. According to the genome sequence data, many organisms seem to lack genes for the full cycle, but contain genes for specific segments.

[Citrate cycle (TCA cycle, Krebs cycle) (module M00009, complete in this genome)]
1. Acetyl-CoA + Oxaloacetate <=> Citrate. Citrate + CoA <=> Acetyl-CoA + H2O + Oxaloacetate (R00351, EC 2.3.3.1). Catalysed by citrate synthase: gltA (A3Q33_16325).
2. Citrate <=> Isocitrate. Citrate <=> cis-Aconitate + H2O (R01325, EC 4.2.1.3). Catalysed by aconitate hydratase: acnA (A3Q33_18610); aconitate hydratase 2 / 2-methylisocitrate dehydratase: A3Q33_05795. Then: Isocitrate <=> cis-Aconitate + H2O (R01900, EC 4.2.1.3). Catalysed by aconitate hydratase: acnA; aconitate hydratase 2 / 2-methylisocitrate dehydratase: A3Q33_05795. Alternatively: Citrate <=> Isocitrate (R01324, EC 4.2.1.3). Catalysed by aconitate hydratase: acnA; aconitate hydratase 2 / 2-methylisocitrate dehydratase: A3Q33_05795.
3. Isocitrate => 2-Oxoglutarate. Isocitrate + NADP+ <=> Oxalosuccinate + NADPH + H+ (R01899, EC 1.1.1.42). Catalysed by isocitrate dehydrogenase: A3Q33_17020, A3Q33_17025. Then: Oxalosuccinate <=> 2-Oxoglutarate + CO2 (R00268, EC 1.1.1.42). Catalysed by isocitrate dehydrogenase: A3Q33_17020, A3Q33_17025. Alternatively: Isocitrate + NADP+ <=> 2-Oxoglutarate + CO2 + NADPH + H+ (R00267, EC 1.1.1.42). Catalysed by isocitrate dehydrogenase: A3Q33_17020, A3Q33_17025. Alternatively: Isocitrate + NAD+ <=> 2-Oxoglutarate + CO2 + NADH + H+ (R00709, EC 1.1.1.41). Catalysed by isocitrate dehydrogenase (NAD+): A3Q33_15930.
4. 2-Oxoglutarate + Enzyme N6-(lipoyl)lysine => [Dihydrolipoyllysine-residue succinyltransferase] S-succinyldihydrolipoyllysine. 2-Oxoglutarate + Thiamin diphosphate <=> 3-Carboxy-1-hydroxypropyl-ThPP + CO2 (R00621, EC 1.2.4.2). Catalysed by 2-oxoglutarate dehydrogenase E1 component: A3Q33_16350. Then: 3-Carboxy-1-hydroxypropyl-ThPP + Enzyme N6-(lipoyl)lysine <=> [Dihydrolipoyllysine-residue succinyltransferase] S-succinyldihydrolipoyllysine + Thiamin diphosphate (R03316, EC 1.2.4.2). Catalysed by 2-oxoglutarate dehydrogenase E1 component: A3Q33_16350. Alternatively: 2-Oxoglutarate + Enzyme N6-(lipoyl)lysine <=> [Dihydrolipoyllysine-residue succinyltransferase] S-succinyldihydrolipoyllysine + CO2 (R01700, EC 1.2.4.2). Catalysed by 2-oxoglutarate dehydrogenase E1 component: A3Q33_16350.
5. [Dihydrolipoyllysine-residue succinyltransferase] S-succinyldihydrolipoyllysine <=> Succinyl-CoA + Enzyme N6-(dihydrolipoyl)lysine. Succinyl-CoA + Enzyme N6-(dihydrolipoyl)lysine <=> CoA + [Dihydrolipoyllysine-residue succinyltransferase] S-succinyldihydrolipoyllysine (R02570, EC 2.3.1.61). Catalysed by 2-oxoglutarate dehydrogenase E2 component (dihydrolipoamide succinyltransferase): A3Q33_16355.
6. Enzyme N6-(dihydrolipoyl)lysine <=> Enzyme N6-(lipoyl)lysine. Enzyme N6-(dihydrolipoyl)lysine + NAD+ <=> Enzyme N6-(lipoyl)lysine + NADH + H+ (R07618, EC 1.8.1.4). Catalysed by dihydrolipoyl dehydrogenase: A3Q33_05810.
7. Succinyl-CoA <=> Succinate. ATP + Succinate + CoA <=> ADP + Orthophosphate + Succinyl-CoA (R00405, EC 6.2.1.5). Catalysed by succinyl-CoA synthetase alpha subunit: A3Q33_16365; succinyl-CoA synthetase beta subunit: sucC (A3Q33_16360).
8. Succinate <=> Fumarate. Quinone + Succinate <=> Hydroquinone + Fumarate (R02164, EC 1.3.5.1). Catalysed by succinate dehydrogenase flavoprotein subunit: sdhA (A3Q33_16340); succinate dehydrogenase iron-sulfur subunit: sdhB (A3Q33_16345); succinate dehydrogenase cytochrome b subunit: A3Q33_16330; succinate dehydrogenase membrane anchor subunit: sdhD (A3Q33_16335).
9. Fumarate <=> (S)-Malate. (S)-Malate <=> Fumarate + H2O (R01082, EC 4.2.1.2). Catalysed by fumarate hydratase, class I: A3Q33_13780; fumarate hydratase, class II: aspA (A3Q33_06680).
10. (S)-Malate <=> Oxaloacetate. (S)-Malate + NAD+ <=> Oxaloacetate + NADH + H+ (R00342, EC 1.1.1.37). Catalysed by malate dehydrogenase: A3Q33_06015.

[Pyruvate oxidation, pyruvate => acetyl-CoA (module M00307, complete in this genome)]
1. Pyruvate + Thiamin diphosphate => 2-(alpha-Hydroxyethyl)thiamine diphosphate. Pyruvate + Thiamin diphosphate <=> 2-(alpha-Hydroxyethyl)thiamine diphosphate + CO2 (R00014, EC 1.2.4.1). Catalysed by pyruvate dehydrogenase E1 component: aceE (A3Q33_05820).
2. 2-(alpha-Hydroxyethyl)thiamine diphosphate + Enzyme N6-(lipoyl)lysine <=> [Dihydrolipoyllysine-residue acetyltransferase] S-acetyldihydrolipoyllysine + Thiamin diphosphate (R03270, EC 1.2.4.1). Catalysed by pyruvate dehydrogenase E1 component: aceE.
3. [Dihydrolipoyllysine-residue acetyltransferase] S-acetyldihydrolipoyllysine <=> Acetyl-CoA + Enzyme N6-(dihydrolipoyl)lysine. Acetyl-CoA + Enzyme N6-(dihydrolipoyl)lysine <=> CoA + [Dihydrolipoyllysine-residue acetyltransferase] S-acetyldihydrolipoyllysine (R02569, EC 2.3.1.12). Catalysed by pyruvate dehydrogenase E2 component (dihydrolipoyllysine-residue acetyltransferase): aceF (A3Q33_05815).
* Alternative to steps 1-3: Pyruvate => Acetyl-CoA. Pyruvate + CoA + NAD+ <=> Acetyl-CoA + CO2 + NADH + H+ (R00209, EC 1.2.1.104). Catalysed by pyruvate dehydrogenase E1 component: aceE; dihydrolipoyl dehydrogenase: A3Q33_05810; pyruvate dehydrogenase E2 component (dihydrolipoyllysine-residue acetyltransferase): aceF.
4. Enzyme N6-(dihydrolipoyl)lysine <=> Enzyme N6-(lipoyl)lysine. Reaction R07618 (A3Q33_05810), as in step 6 of module M00009.

[Further reactions]
* Oxaloacetate => Phosphoenolpyruvate. ATP + Oxaloacetate <=> ADP + Phosphoenolpyruvate + CO2 (R00341, EC 4.1.1.49). Catalysed by phosphoenolpyruvate carboxykinase (ATP): A3Q33_07380.

[Compounds on the reference map, across all species]
Pyruvate; Acetyl-CoA; 2-Oxoglutarate; Oxaloacetate; Succinate; Thiamin diphosphate; Phosphoenolpyruvate; Succinyl-CoA; Fumarate; (S)-Malate; Citrate; Isocitrate; cis-Aconitate; 2-(alpha-Hydroxyethyl)thiamine diphosphate; Oxalosuccinate; 3-Carboxy-1-hydroxypropyl-ThPP; Enzyme N6-(lipoyl)lysine; Enzyme N6-(dihydrolipoyl)lysine; [Dihydrolipoyllysine-residue succinyltransferase] S-succinyldihydrolipoyllysine; [Dihydrolipoyllysine-residue acetyltransferase] S-acetyldihydrolipoyllysine

[Modules complete in this genome]
* Citrate cycle, first carbon oxidation, oxaloacetate => 2-oxoglutarate (M00010)
* Citrate cycle, second carbon oxidation, 2-oxoglutarate => oxaloacetate (M00011)
* Gluconeogenesis, oxaloacetate => fructose-6P (M00003)
* Citrate cycle (TCA cycle, Krebs cycle) (M00009)
* Pyruvate oxidation, pyruvate => acetyl-CoA (M00307)
* Methylcitrate cycle (M00982)

[Related pathways]
* Glycolysis / Gluconeogenesis; Ascorbate and aldarate metabolism; Fatty acid biosynthesis; Fatty acid degradation; Oxidative phosphorylation; Arginine biosynthesis; Alanine, aspartate and glutamate metabolism; Valine, leucine and isoleucine degradation; Tyrosine metabolism; D-Amino acid metabolism; Glyoxylate and dicarboxylate metabolism
